Organism: Marchantia polymorpha
Source: MpolymorphaCyc enzyme list, placed on PMN pathways by enzyme name (computationally predicted pathway/genome database)

Reaction steps:
1. UDP-α-D-glucose + a 1,3-β-D-glucan => a 1,3-β-D-glucan + UDP (EC 2.4.1.34)
   enzyme: callose synthase, encoded by Mapoly0148s0007, Mapoly0031s0080, Mapoly0183s0015

Genes (3): Mapoly0148s0007, Mapoly0031s0080, Mapoly0183s0015

This is the pathway 1,3-β-D-glucan biosynthesis

Identifier: PWY-6773
Synonyms: callose biosynthesis
Pathway class: Polysaccharide Biosynthesis
Evidence in the reference record: computational

Summary (from the reference record of this pathway):
Cell walls of higher plants contain callose, which is a linear homopolysaccharide made up a 1,3-β-D-glucan with β-1,6 branches. Callose plays an important role in many processes associated with plant development and in response to environmental stimuli in the form of abiotic and biotic stresses. Callose is also a transitory component of cell plate involved in the formation of new walls during cell division. It is a structural component of plasmodesmatal canals, and is also found in developing cell walls of fibre cells and cotton seed hairs [PMID 19410266]. The source for the sugar units for callose biosynthesis is UDP-D-glucose, and the main enzyme in callose biosynthesis is callose synthase. The molecular mechanism underlying callose biosynthesis is still poorly understood. Molecular studies have revealed a set of genes in Arabidopsis genome that catalyze and degrade callose [PMID 19286936]. 12 glucan synthase like (GSL) genes appear to be involved in male gametogenesis in Arabidopsis [PMID 18315544]. Two genes, GSL1 and GSL5, are also known to play a role in pollen development and fertility [PMID 16021399]. Callose is degraded by β-1,3-glucanases [PMID 11785931]. See [PMID 19816126] for a review.
